# LPERR06G01660 targets (part 2 of 2)

Organism: Leersia perrieri
Source: PlantRegMap
Method: promoter scan with the factor's binding motif, no further support

Genes with the motif in their promoter, continued:
LPERR03G00770 LPERR08G18710 LPERR10G01420 LPERR04G05370 LPERR07G13650 LPERR10G10750 LPERR12G13980 LPERR04G18030 LPERR03G09120 LPERR02G02580 LPERR10G01460 LPERR02G16960 LPERR03G25060 LPERR10G09440 LPERR12G01370 LPERR11G14400 LPERR01G21280 LPERR01G25210 LPERR02G29550 LPERR03G23090 LPERR11G12060 COQ5 LPERR02G01600 LPERR10G06400 LPERR02G12020
LPERR02G14670 LPERR02G14970 LPERR05G07880 LPERR08G18450 LPERR09G08820 LPERR01G19720 LPERR04G16580 LPERR03G23430 LPERR02G02290 LPERR05G16330 LPERR03G11260 LPERR04G13710 LPERR04G10050 LPERR12G16250 LPERR10G03400 LPERR08G03560 LPERR01G18230 LPERR04G10260 LPERR09G07190 LPERR02G05990 LPERR02G28270 LPERR03G02390 LPERR05G06240 EPlLPEG00000000149 LPERR10G06970
LPERR09G06470 LPERR08G11480 LPERR06G09040 LPERR06G20320 LPERR05G02630 LPERR01G27800 LPERR07G10870 LPERR05G01810 LPERR01G24150 LPERR10G03190 LPERR09G03740 LPERR04G25160 LPERR08G15800 LPERR08G16620 LPERR09G09550 LPERR04G06360 LPERR08G10820 LPERR03G07130 LPERR06G12360 LPERR04G03860 LPERR05G14310 LPERR01G03900 LPERR06G16880 LPERR01G39990 LPERR07G23760
LPERR03G17860 LPERR02G27070 LPERR07G18220 LPERR10G08600 LPERR02G28580 LPERR05G18610 LPERR02G14570 LPERR07G09260 LPERR06G22560 LPERR04G26170 LPERR11G12970 LPERR02G05590 LPERR01G00640 LPERR12G11480 LPERR10G09090 EPlLPEG00000000008 LPERR11G16000 LPERR10G10260 LPERR01G01310 LPERR09G00010 LPERR07G17220 LPERR11G08830 LPERR05G19710 LPERR03G21350 LPERR03G06810
LPERR11G08790 LPERR02G00580 EPlLPEG00000000033 LPERR02G19730 LPERR05G21620 LPERR09G14870 LPERR02G24070 LPERR01G15510 LPERR02G04780 LPERR04G07570 LPERR06G01790 LPERR02G02720 LPERR04G15660 LPERR01G15960 LPERR06G20240 LPERR08G18010 LPERR05G00860 LPERR12G07960 LPERR02G21240 LPERR05G08820 LPERR02G00390 LPERR04G24550 LPERR09G12430 LPERR02G18400 LPERR04G09500
LPERR07G02790 LPERR02G04820 LPERR06G08360 EPlLPEG00000000115 LPERR03G22080 LPERR03G21770 LPERR01G26510 LPERR06G22810 LPERR01G00910 LPERR10G10140 LPERR01G21460 LPERR04G14980 LPERR09G09850 LPERR11G19210 LPERR04G02220 LPERR02G11670 LPERR08G03250 LPERR10G03310 LPERR06G12890 LPERR03G21250 LPERR05G10420 LPERR09G11250 LPERR04G17980 LPERR02G26380 LPERR11G01240
LPERR03G12770 LPERR02G00920 LPERR03G30490 EPlLPEG00000001711 LPERR01G15000 LPERR12G05930 LPERR01G16590 LPERR01G05780 LPERR11G10310 LPERR05G02940 LPERR06G11050 LPERR04G01980 LPERR09G07430 LPERR04G23580 EPlLPEG00000000330 LPERR01G28090 LPERR12G13900 LPERR08G04090 EPlLPEG00000001086 LPERR10G07780 LPERR02G23660 LPERR05G22560 LPERR11G13950 LPERR08G20350 LPERR08G01790
LPERR06G09310 LPERR06G13930 LPERR11G14920 LPERR11G05510 LPERR03G02600 LPERR05G04290 LPERR03G09070 LPERR05G04490 LPERR07G21240 LPERR03G24050 LPERR11G10680 LPERR09G01610 LPERR08G11320 LPERR08G04160 LPERR05G05250 LPERR06G08450 LPERR01G19690 LPERR06G23250 LPERR01G08970 LPERR12G03390 LPERR03G16370 LPERR03G08720 LPERR12G01980 LPERR06G08660 LPERR03G22090
LPERR11G15310 LPERR01G39320 LPERR01G02380 LPERR05G17090 LPERR03G27250 LPERR11G09610 LPERR08G16120 LPERR02G11030 LPERR11G15450 LPERR08G20740 LPERR05G00790 LPERR10G06000 LPERR01G28830 LPERR08G05800 LPERR09G02100 LPERR03G22300 LPERR01G35670 LPERR03G17700 LPERR03G11620 LPERR05G13860 LPERR06G20580 LPERR08G13490 LPERR08G13100 LPERR02G14030 LPERR03G00400
LPERR03G08380 LPERR12G09910 LPERR06G07140 LPERR02G04520 LPERR07G02180 LPERR01G11220 LPERR09G04540 EPlLPEG00000001730 LPERR04G03410 LPERR01G38780 LPERR06G16930 LPERR10G13730 LPERR05G18040 LPERR08G05050 LPERR07G20320 LPERR02G01320 LPERR03G04970 LPERR07G17140 LPERR10G04670 LPERR01G35420 LPERR06G07960 LPERR06G11410 LPERR11G14910 LPERR12G04740 LPERR04G18770
LPERR05G02880 LPERR08G19990 LPERR02G09690 LPERR04G23080 LPERR11G07990 LPERR03G30450 LPERR05G15250 LPERR02G27150 LPERR04G08730 LPERR11G07920 LPERR06G17850 LPERR01G30680 LPERR09G09250 LPERR08G00420 LPERR03G12200 LPERR06G00220 LPERR05G23680 LPERR02G19280 LPERR02G13690 EPlLPEG00000000064 LPERR02G19490 LPERR05G06230 LPERR04G10270 LPERR03G05550 LPERR03G32130
LPERR02G23070 LPERR03G26520 LPERR06G17660 LPERR03G02470 LPERR05G10340 LPERR05G10770 LPERR03G18520 LPERR12G03550 LPERR10G06090 LPERR11G04150 LPERR03G26840 LPERR06G14150 LPERR01G12620 LPERR09G10610 LPERR04G08390 LPERR07G00890 LPERR01G25950 LPERR02G00590 LPERR03G04310 LPERR04G04460 LPERR10G12310 LPERR12G13380 LPERR08G01300 LPERR04G10470 LPERR10G10660
LPERR11G16230 LPERR04G14990 LPERR09G16450 LPERR06G23690 LPERR08G05640 LPERR07G06180 LPERR05G04400 LPERR03G13940 LPERR10G09520 LPERR10G08390 LPERR03G20800 LPERR12G03060 LPERR07G13030 LPERR01G18790 LPERR02G06130 LPERR11G01290 LPERR01G06750 LPERR12G09580 LPERR01G15540 LPERR05G20050 LPERR08G19330 LPERR11G06070 LPERR07G06920 LPERR07G02540 LPERR08G00680
LPERR02G29890 LPERR01G39390 LPERR02G15540 LPERR02G27260 LPERR03G22390 LPERR04G15920 LPERR03G03840 LPERR06G17600 EPlLPEG00000000260 LPERR06G07250 LPERR01G19440 LPERR12G10890 LPERR03G28300 LPERR03G19020 LPERR05G12970 LPERR03G25260 LPERR07G18630 LPERR03G11810 EPlLPEG00000001595 LPERR10G13440 LPERR01G04460 LPERR05G15520 LPERR02G30230 LPERR04G18760 LPERR01G27420
LPERR08G00120 LPERR11G18320 LPERR04G05160 LPERR03G12420 LPERR10G08870 LPERR03G15350 LPERR09G13060 LPERR04G08330 LPERR04G10860 LPERR03G15960 LPERR01G01280 LPERR12G11690 LPERR11G16370 EPlLPEG00000001399 LPERR11G07900 LPERR04G01950 LPERR06G04540 LPERR06G07950 LPERR11G03120 LPERR05G01930 LPERR10G02570 LPERR08G01680 EPlLPEG00000000066 LPERR05G18270 LPERR11G04290
LPERR01G03360 LPERR09G06240 LPERR07G07960 EPlLPEG00000001543 LPERR01G03070 LPERR03G13130 LPERR04G02620 LPERR08G13050 LPERR06G17460 LPERR03G35650 LPERR01G12290 LPERR02G19710 LPERR10G11950 LPERR05G09270 LPERR08G18430 LPERR11G03910 LPERR11G12900 LPERR02G12180 LPERR05G09500 LPERR11G09140 LPERR12G01610 LPERR08G14200 LPERR08G03320 LPERR03G00790 LPERR05G17880
LPERR04G18340 LPERR03G00140 LPERR05G10140 LPERR02G08640 LPERR03G04890 LPERR05G07570 LPERR01G16110 LPERR01G34590 LPERR04G02260 LPERR01G13570 LPERR02G08140 LPERR07G24240 LPERR03G35800 LPERR08G07430 LPERR09G04550 LPERR08G14910 LPERR03G35400 LPERR02G17110 EPlLPEG00000001885 LPERR01G35920 LPERR02G22600 LPERR04G04970 LPERR07G07240 LPERR01G05190 LPERR03G00420
LPERR10G06470 LPERR10G04530 LPERR04G12670 LPERR05G10440 LPERR10G12210 LPERR06G01170 LPERR12G11980 LPERR09G09090 EPlLPEG00000001152 LPERR03G27290 EPlLPEG00000001338 LPERR07G19210 LPERR09G16240 EPlLPEG00000000743 LPERR03G19790 LPERR12G14660 LPERR09G10250 LPERR08G02170 LPERR01G12170 LPERR06G23480 LPERR06G04740 LPERR05G00680 LPERR12G16990 LPERR02G31850 LPERR04G09250
LPERR10G12460 LPERR03G32710 LPERR02G02110 EPlLPEG00000001066 LPERR08G16660 LPERR05G16450 LPERR02G20980 LPERR07G06480 LPERR02G11750 LPERR11G20020 LPERR08G15840 LPERR11G10250 LPERR01G06570 LPERR02G08610 LPERR08G19320 LPERR08G19090 LPERR02G15240 LPERR04G07760 LPERR11G11780 LPERR09G01570 LPERR10G09720 LPERR02G24860 LPERR05G02270 LPERR06G02420 LPERR03G35350
LPERR04G13440 LPERR03G01170 LPERR06G13130 LPERR03G06720 EPlLPEG00000001420 LPERR07G10220 LPERR12G05890 LPERR08G18130 EPlLPEG00000001584 LPERR10G09980 LPERR04G25560 LPERR09G14000 LPERR08G02920 LPERR01G13200 LPERR07G00100 LPERR03G18440 LPERR02G08320 LPERR03G28850 LPERR02G01380 LPERR10G07370 EPlLPEG00000001751 LPERR06G12420 LPERR12G15130 LPERR01G23250 LPERR04G17190
LPERR12G09180 LPERR06G08290 LPERR03G21760 LPERR06G04420 LPERR09G13410 LPERR07G24250 LPERR02G25660 LPERR03G12280 LPERR02G26840 LPERR01G28070 LPERR10G05180 LPERR08G08290 LPERR01G04910 LPERR01G10740 LPERR04G14640 LPERR09G04730 LPERR02G07690 LPERR01G02240 LPERR03G18380 LPERR11G04300 LPERR06G05500 LPERR12G13360 LPERR11G15230 LPERR05G21070 LPERR12G01950
LPERR06G21310 LPERR03G28760 LPERR08G03460 LPERR02G04060 LPERR08G00740 LPERR10G04890 LPERR03G32520 LPERR11G16510 LPERR01G01180 LPERR11G04560 LPERR08G02990 LPERR02G06180 LPERR12G05370 LPERR08G17940 LPERR03G02230 LPERR06G02490 LPERR06G05970 LPERR01G06580 LPERR04G12890 LPERR12G02910 LPERR01G28630 LPERR08G15630 LPERR07G03000 LPERR08G18950 LPERR03G34400
LPERR03G30260 LPERR09G01870 LPERR10G04440 LPERR11G06380 LPERR02G05940 LPERR12G00790 LPERR07G23220 LPERR02G01100 LPERR05G08240 LPERR05G07980 LPERR10G06460 LPERR03G07080 LPERR11G00890 LPERR12G16230 LPERR02G28780 LPERR02G04180 LPERR09G02520 LPERR09G06720 EPlLPEG00000001082 LPERR05G04020 LPERR03G00350 LPERR03G15490 LPERR05G23370 LPERR03G29660 LPERR11G09580
LPERR10G13610 LPERR02G02000 LPERR03G13460 LPERR07G21880 LPERR05G00610 LPERR01G30260 LPERR02G01750 LPERR04G09290 LPERR01G01140 LPERR05G01390 LPERR02G22840 LPERR02G10120 LPERR11G17490 LPERR12G01520 LPERR04G23330 LPERR01G33690 LPERR05G10720 LPERR09G10470 LPERR05G03490 LPERR12G13760 LPERR05G05950 LPERR09G12420 LPERR05G15200 LPERR01G33500 LPERR05G02500
LPERR01G31070 LPERR06G14980 LPERR01G23000 LPERR05G22170 LPERR10G10920 LPERR05G18470 LPERR03G31820 LPERR09G07590 LPERR02G18900 LPERR07G21590 LPERR02G12640 LPERR03G04250 LPERR02G16160 LPERR06G12330 LPERR12G10400 LPERR04G12630 LPERR01G00920 LPERR06G08760 LPERR12G14040 LPERR03G23910 LPERR05G05520 LPERR01G15980 LPERR10G05380 LPERR08G06480 LPERR10G14470
LPERR04G18660 LPERR03G04420 LPERR02G20020 LPERR01G15970 LPERR10G06010 LPERR09G02440 LPERR10G15460 LPERR01G01850 LPERR05G04770 LPERR12G15010 LPERR03G31650 LPERR03G00640 LPERR06G00420 LPERR08G02930 LPERR07G06770 LPERR04G20640 LPERR08G14560 LPERR05G20130 LPERR08G20730 LPERR05G19600 LPERR03G09080 LPERR04G04900 LPERR11G04620 LPERR03G17010 LPERR08G07960
LPERR03G18760 LPERR01G33180 LPERR01G33270 LPERR05G23570 LPERR05G00460 LPERR06G04830 LPERR04G13230 LPERR03G33630 LPERR10G04420 LPERR08G15980 LPERR06G14530 LPERR02G10160 LPERR02G28530 LPERR06G11890 LPERR03G32480 LPERR05G20190 LPERR01G07340 LPERR05G03710 LPERR06G05140 LPERR04G11590 LPERR02G18980 LPERR10G07820 LPERR02G27340 LPERR07G04530 LPERR01G02250
LPERR05G23920 LPERR12G10100 LPERR08G16000 LPERR01G11420 LPERR01G03030 LPERR06G03550 LPERR03G01130 LPERR09G00140 LPERR02G01950 LPERR02G28970 LPERR08G04750 LPERR04G16840 EPlLPEG00000000216 LPERR07G08580 LPERR12G16300 LPERR04G12050 LPERR12G02180 LPERR09G04610 LPERR05G01400 LPERR08G17460 LPERR04G20810 LPERR02G31030 LPERR07G06350 LPERR05G13310 LPERR08G14400
LPERR03G03660 EPlLPEG00000001625 LPERR05G23610 LPERR03G00630 LPERR06G23080 LPERR10G07930 LPERR01G26040 LPERR05G01670 LPERR11G20350 LPERR07G18810 LPERR08G17920 LPERR08G00340 LPERR02G30250 LPERR01G21550 LPERR02G06090 LPERR04G10530 LPERR04G26130 EPlLPEG00000001237 LPERR06G15120 LPERR04G22570 LPERR02G12860 LPERR07G00590 LPERR02G27060 LPERR12G07570 EPlLPEG00000001292
LPERR07G09850 LPERR02G28230 LPERR02G05040 LPERR03G20340 LPERR03G29150 LPERR08G07110 LPERR05G18540 LPERR01G34910 LPERR07G04470 LPERR07G22030 LPERR10G00290 EPlLPEG00000000018 LPERR01G27670 LPERR01G04390 LPERR08G20750 LPERR12G00390 LPERR06G19850 LPERR02G12280 LPERR12G13130 LPERR01G27040 LPERR07G05360 LPERR02G27840 LPERR08G17970 LPERR05G14060 LPERR04G25870
LPERR03G34510 LPERR03G05290 LPERR03G17020 LPERR09G10740 LPERR05G01050 LPERR02G10670 LPERR09G01120 LPERR02G00370 LPERR09G07950 LPERR04G16570 LPERR07G06170 LPERR01G28790 LPERR10G04790 LPERR11G09230 LPERR11G05900 LPERR03G29200 LPERR04G09280 LPERR05G12280 LPERR04G00790 LPERR11G18960 LPERR07G07690 LPERR04G02600 LPERR05G23130 LPERR01G18430 LPERR10G12260
LPERR08G20270 LPERR03G32730 LPERR11G12940 LPERR07G09550 LPERR01G14850 LPERR05G22520 LPERR04G13520 LPERR11G00480 LPERR08G05200 LPERR03G35320 LPERR06G23630 LPERR04G05690 LPERR01G16070 LPERR01G35960 LPERR11G11560 LPERR01G11840 LPERR02G31380 LPERR09G10370 LPERR02G29950 LPERR06G11120 LPERR07G00350 EPlLPEG00000000678 LPERR09G08380 EPlLPEG00000001834 LPERR04G05420
LPERR02G01240 EPlLPEG00000001080 LPERR12G17140 LPERR12G09760 LPERR05G01800 LPERR07G11220 LPERR01G00090 LPERR10G10630 LPERR04G07650 LPERR02G28030 LPERR07G18540 LPERR10G07060 LPERR09G06880 LPERR10G09170 LPERR07G20060 LPERR07G10970 LPERR04G04920 LPERR02G18470 LPERR06G09560 LPERR11G04900 EPlLPEG00000001789 LPERR01G09910 LPERR07G23360 LPERR10G13910 LPERR07G22980
LPERR11G20320 LPERR07G16690 LPERR05G11600 LPERR03G27120 LPERR08G12990 LPERR10G15240 LPERR07G14370 LPERR06G17870 LPERR04G24940 LPERR03G18570 EPlLPEG00000000736 LPERR09G10130 LPERR04G25110 LPERR02G09210 LPERR01G16600 LPERR09G00650 LPERR05G03280 LPERR07G13180 LPERR05G03970 LPERR07G13300 LPERR02G10610 LPERR06G00160 LPERR08G10880 LPERR09G12820 LPERR01G39590
LPERR11G01190 LPERR12G02230 LPERR10G11670 LPERR03G13680 LPERR05G20350 LPERR06G12270 LPERR11G17570 LPERR12G06240 LPERR03G02140 LPERR08G07200 LPERR05G00890 LPERR01G29390 LPERR07G15880 LPERR01G31860 LPERR09G07450 LPERR04G13890 LPERR05G16050 LPERR03G30540 LPERR01G29880 LPERR02G09920 LPERR02G30650 LPERR07G11660 EPlLPEG00000000317 LPERR02G11640 LPERR01G33530
LPERR03G26260 LPERR01G15450 LPERR04G22740 LPERR08G15110 LPERR06G23360 LPERR02G05840 LPERR05G01330 LPERR01G08740 LPERR01G03020 LPERR01G19880 LPERR08G18510 LPERR05G17950 LPERR08G03180 LPERR01G17160 LPERR05G02430 LPERR11G00630 LPERR06G03290 LPERR10G08530 LPERR02G03850 LPERR07G09770 LPERR04G13310 LPERR06G23030 LPERR02G02300 LPERR03G32270 LPERR05G08050
LPERR04G22950 LPERR06G03750 LPERR08G03090 LPERR03G35120 LPERR03G16910 LPERR07G06260 LPERR06G17930 LPERR07G05200 LPERR07G16710 LPERR08G02500 LPERR11G15200 LPERR08G16130 LPERR03G25210 LPERR08G19620 LPERR01G08110 LPERR01G26780 LPERR05G13360 LPERR02G24430 LPERR01G15250 LPERR06G09280 LPERR05G01440 LPERR05G06880 LPERR02G01170 LPERR05G04100 LPERR07G10390
LPERR12G04800 LPERR04G25300 LPERR04G20990 EPlLPEG00000001100 EPlLPEG00000001096 LPERR06G22190 LPERR01G28040 LPERR01G01150 LPERR10G05340 LPERR10G04650 LPERR06G23770 LPERR02G00160 LPERR04G06790 LPERR09G03170 LPERR11G19040 LPERR10G11130 LPERR01G04770 LPERR03G11070 LPERR03G28580 LPERR07G20920 LPERR01G23720 LPERR09G15190 LPERR08G01520 LPERR07G15150 LPERR10G10990
LPERR11G16250 LPERR02G24290 LPERR11G00520 LPERR08G02580 LPERR02G20910 LPERR03G02970 EPlLPEG00000001061 LPERR03G25350 LPERR10G05220 LPERR12G01920 LPERR09G10960 LPERR05G19850 LPERR02G18160 LPERR03G03600 LPERR03G08500 LPERR05G22250 LPERR08G13990 LPERR01G16570 LPERR12G09820 LPERR08G03720 LPERR02G09230 LPERR01G24580 LPERR12G04160 LPERR10G03030 LPERR03G04610
LPERR09G12660 LPERR10G14970 LPERR03G07620 LPERR12G11020 LPERR05G23740 LPERR03G00010 LPERR05G05940 LPERR07G08330 LPERR10G03720 EPlLPEG00000000176 LPERR07G06280 LPERR04G04000 LPERR03G26470 LPERR04G13140 LPERR08G20670 LPERR07G19710 LPERR01G35560 LPERR02G31080 LPERR02G06080 LPERR04G15370 LPERR12G00320 LPERR01G40140 LPERR08G20340 LPERR02G06170 LPERR02G11380
LPERR08G20710 LPERR01G26580 LPERR03G31210 LPERR09G12800 LPERR06G07650 LPERR05G03640 LPERR01G25830 LPERR06G04730 LPERR06G22830 LPERR04G06080 LPERR02G26600 LPERR04G08650 LPERR05G15840 LPERR09G03750 EPlLPEG00000000140 LPERR11G08820 LPERR11G18640 LPERR02G15440 LPERR05G02320 LPERR01G03220 LPERR07G20240 LPERR11G16640 LPERR06G19800 LPERR11G16240 LPERR09G06750
LPERR02G28710 RBCS LPERR02G22430 LPERR12G05880 LPERR12G10420 LPERR03G01730 LPERR08G15230 LPERR10G02150 LPERR03G07470 LPERR05G18260 LPERR03G29440 LPERR08G19870 LPERR08G05490 LPERR01G17420 LPERR07G08870 LPERR02G31300 MLO LPERR01G04220 LPERR10G11760 LPERR05G20720 LPERR04G16180 LPERR12G03870 LPERR01G21610 LPERR09G05320 LPERR04G00480
LPERR03G00530 LPERR02G29800 LPERR03G07120 LPERR12G08300 LPERR12G13090 LPERR01G26690 LPERR11G17460 LPERR08G10920 LPERR04G19610 LPERR08G17290 LPERR05G03440 LPERR06G06950 LPERR05G01260 LPERR05G12200 LPERR05G00480 LPERR05G08200 LPERR11G16080 LPERR08G03370 LPERR09G10110 LPERR03G30100 LPERR12G13540 LPERR04G26250 LPERR07G00980 LPERR07G11830 LPERR01G02200
LPERR07G18710 LPERR02G08370 LPERR11G05770 LPERR11G05060 LPERR01G08690 LPERR02G30540 LPERR12G09400 LPERR05G06540 LPERR06G21850 LPERR06G15000 LPERR02G29650 LPERR03G07050 LPERR01G01820 LPERR08G02010 LPERR01G27690 LPERR02G02660 LPERR05G09530 LPERR01G01770 LPERR03G22890 LPERR04G20460 LPERR07G22150 LPERR03G14700 LPERR02G16510 LPERR11G07320 LPERR08G17340
LPERR01G36730 LPERR11G14120 LPERR08G09000 LPERR01G37540 LPERR02G20600 LPERR03G20480 LPERR07G11940 LPERR04G15730 LPERR05G11230 LPERR07G20910 LPERR09G13460 LPERR01G36620 EPlLPEG00000000326 LPERR05G10400 LPERR04G18630 LPERR01G16500 LPERR04G20150 EPlLPEG00000001234 LPERR03G00280 LPERR10G12620 LPERR07G18290 LPERR02G04100 LPERR12G02650 LPERR01G04400 LPERR07G05990
LPERR07G23070 LPERR08G08340 LPERR06G12090 LPERR07G19590 LPERR11G09740 LPERR10G13950 LPERR10G08480 EPlLPEG00000000778 LPERR02G31180 LPERR03G24700 LPERR09G04940 LPERR05G20180 LPERR03G29840 LPERR03G08760 LPERR07G14890 LPERR07G15470 LPERR04G02160 LPERR07G04930 LPERR07G17260 LPERR09G12060 LPERR11G07090 LPERR02G06590 LPERR05G01070 EPlLPEG00000001923 NTH1
LPERR10G11260 LPERR10G15160 LPERR01G21310 LPERR03G15720 LPERR01G21600 LPERR10G13450 LPERR11G18420 LPERR07G08510 LPERR02G17560 LPERR03G07560 LPERR03G30110 LPERR08G11830 LPERR03G00920 LPERR12G04150 LPERR12G11290 LPERR05G21950 LPERR07G07420 LPERR06G15940 LPERR01G11540 LPERR10G02890 LPERR09G12030 LPERR06G05250 LPERR12G05870 LPERR07G19890 EPlLPEG00000001895
LPERR12G05010 LPERR08G08860 LPERR04G14580 LPERR04G15790 LPERR11G18840 LPERR11G16610 LPERR04G19070 LPERR08G08980 LPERR01G35490 LPERR12G14500 LPERR01G27020 EPlLPEG00000001488 LPERR03G05830 LPERR05G08660 LPERR01G31960 LPERR10G02750 LPERR06G06480 LPERR10G05880 LPERR07G06370 LPERR10G09590 LPERR04G04700 LPERR09G08300 LPERR11G04090 LPERR09G12490 LPERR08G00210
LPERR02G04810 LPERR11G07060 LPERR03G34120 LPERR05G06090 LPERR08G05140 LPERR08G02020 LPERR02G17140 LPERR02G25370 LPERR11G06110 LPERR01G39900 LPERR02G16620 LPERR11G05640 LPERR03G16610 LPERR03G30020 LPERR03G33930 LPERR11G13490 LPERR02G00690 LPERR02G06890 LPERR07G11250 LPERR04G12920 LPERR01G39130 LPERR07G22490 LPERR01G28460 LPERR06G16120 LPERR01G27090
LPERR07G19460 EPlLPEG00000001018 LPERR08G12660 LPERR11G12370 EPlLPEG00000000255 LPERR03G01420 LPERR02G24850 LPERR05G21660 LPERR12G14830 LPERR08G06920 LPERR07G20480 LPERR07G18060 LPERR11G06740 LPERR01G25370 LPERR03G13220 LPERR10G13890 LPERR03G15250 LPERR03G06050 LPERR04G16080 LPERR12G00430 LPERR03G23100 LPERR02G18740 LPERR09G14380 LPERR08G18610 LPERR04G00780
LPERR01G10410 LPERR04G13110 LPERR08G20540 LPERR09G06870 LPERR11G03070 LPERR03G00370 LPERR02G15490 LPERR09G12480 LPERR04G22500 LPERR03G18310 LPERR12G13930 LPERR09G09790 LPERR09G09560 LPERR05G10280 LPERR05G09870 LPERR09G11500 LPERR03G15890 LPERR08G01620 LPERR06G10100 LPERR07G09690 LPERR10G00170 LPERR08G15360 LPERR08G05720 LPERR12G14770 LPERR12G10080
LPERR01G03090 LPERR12G01040 LPERR12G14860 LPERR11G02900 LPERR05G00710 LPERR03G02000 LPERR07G00500 LPERR02G04170 LPERR03G32910 LPERR03G02040 LPERR02G13490 EPlLPEG00000001969 LPERR03G17210 LPERR06G19170 LPERR04G01480 LPERR09G07530 LPERR04G21480 LPERR05G17040 LPERR11G11940 LPERR08G00090 LPERR01G21160 LPERR01G00020 LPERR12G13840 LPERR09G13000 LPERR06G16710
LPERR07G14140 LPERR05G23710 LPERR11G09600 LPERR06G07180 LPERR02G23110 LPERR12G14460 LPERR05G16180 LPERR08G15590 LPERR07G22330 LPERR08G08950 LPERR06G10800 LPERR08G17530 LPERR08G13520 LPERR03G22870 LPERR02G29910 LPERR09G11840 LPERR03G05130 LPERR02G17000 LPERR08G01050 LPERR04G09550 LPERR02G20770 LPERR07G15500 NCS6 LPERR10G01580 LPERR11G14840
LPERR04G13920 LPERR05G01880 LPERR02G23350 LPERR02G07060 LPERR01G12320 LPERR06G15430 LPERR05G09080 LPERR08G17670 LPERR01G04090 LPERR06G19480 LPERR03G35810 LPERR09G00530 LPERR03G23450 LPERR07G16820 LPERR01G24900 LPERR02G18220 LPERR02G14960 LPERR08G17700 LPERR04G17640 LPERR02G23710 LPERR01G33860 LPERR03G11970 LPERR05G11500 LPERR08G07950 LPERR07G00770
LPERR05G21590 LPERR03G21240 LPERR01G19520 LPERR05G21230 LPERR09G07480 LPERR05G17650 LPERR08G12570 EPlLPEG00000000040 EPlLPEG00000001104 LPERR12G15670 LPERR07G13200 LPERR05G03380 LPERR11G04140 LPERR07G11490 LPERR06G23170 LPERR05G09550 LPERR03G10800 LPERR08G18330 LPERR03G04640 LPERR04G00690 LPERR06G02480 LPERR11G00110 LPERR01G34290 LPERR05G14150 LPERR02G02790
LPERR06G13960 LPERR03G32810 LPERR06G14770 LPERR03G25520 LPERR11G04250 LPERR08G03630 LPERR05G05990 LPERR10G10770 LPERR06G13730 LPERR03G11210 LPERR02G08750 LPERR12G15000 LPERR06G11630 LPERR01G00500 LPERR09G16470 LPERR11G05930 LPERR10G12700 LPERR03G26890 LPERR05G06050 LPERR09G06450 LPERR02G04280 LPERR04G21030 LPERR10G13810 LPERR02G25380 LPERR03G19820
LPERR10G09710 LPERR05G06100 LPERR03G03130 LPERR06G23190 LPERR03G15240 LPERR09G06380 LPERR03G06660 LPERR11G12440 LPERR02G29970 LPERR07G21750 LPERR04G08740 LPERR06G04470 LPERR01G22480 LPERR05G19820 LPERR08G02690 LPERR01G00230 LPERR02G30020 LPERR01G02750 LPERR02G18320 LPERR08G00610 LPERR07G04630 LPERR05G06730 LPERR03G12390 LPERR07G23890 LPERR04G04820
LPERR02G27670 LPERR07G11930 LPERR02G05360 LPERR04G02580 LPERR07G24260 LPERR02G27110 LPERR09G00940 EPlLPEG00000001905 LPERR03G08910 LPERR12G08720 LPERR04G24090 LPERR03G00100 LPERR05G10920 LPERR04G25700 EPlLPEG00000000092 EPlLPEG00000001489 LPERR01G39740 LPERR08G11300 LPERR03G09320 LPERR04G11130 LPERR01G05270 LPERR04G02110 LPERR12G03310 LPERR07G11270 LPERR12G05760
LPERR02G01410 LPERR10G01990 LPERR10G13960 LPERR03G12210 LPERR06G04640 LPERR06G15450 LPERR12G05210 LPERR05G07450 LPERR03G19810 LPERR04G04880 LPERR06G19760 LPERR01G15880 LPERR01G38360 LPERR03G35590 LPERR02G01010 LPERR07G19540 LPERR03G18420 LPERR08G00590 LPERR12G12020 LPERR05G06340 LPERR07G10600 LPERR12G16060 LPERR01G39800 EPlLPEG00000001239 LPERR08G03300
LPERR11G14320 LPERR03G27820 LPERR07G04850 LPERR04G02760 LPERR02G25740 LPERR04G09050 LPERR04G10350 LPERR07G04290 LPERR10G00940 LPERR02G31370 LPERR03G13330 LPERR09G07540 LPERR03G35750 LPERR05G01510 LPERR01G25560 LPERR06G16830 LPERR01G06020 LPERR07G11300 LPERR04G08470 LPERR02G00020 LPERR01G18640 LPERR04G19550 LPERR03G13370 LPERR05G09190 LPERR07G08360
LPERR09G13580 LPERR02G13420 LPERR06G03670 LPERR03G33670 LPERR02G08130 LPERR02G09410 LPERR04G22150 LPERR07G20160 LPERR01G00490 LPERR10G00160 LPERR03G06610 LPERR08G07700 LPERR11G08490 LPERR07G20590 LPERR12G10590 LPERR09G10700 LPERR07G23940 LPERR03G21360 LPERR01G01970 LPERR11G16900 LPERR09G00880 LPERR06G01990 LPERR01G20060 LPERR05G02950 LPERR04G05210
LPERR08G14600 LPERR03G12990 LPERR03G19370 LPERR05G11570 LPERR04G11530 LPERR03G34210 LPERR10G08900 LPERR08G01350 LPERR12G16190 LPERR04G11300 LPERR09G16170 LPERR01G33450 LPERR03G23110 LPERR06G19020 LPERR08G07560 LPERR08G02560 LPERR02G04270 LPERR03G25230 EPlLPEG00000001356 LPERR03G11290 LPERR11G12740 LPERR05G17440 LPERR08G20800 LPERR08G01930 LPERR01G36490
LPERR08G04450 LPERR01G10690 LPERR12G11990 LPERR10G11580 LPERR05G03400 LPERR03G14060 LPERR07G15750 LPERR02G01370 LPERR07G23150 LPERR01G02740 LPERR05G05640 LPERR11G11980 LPERR01G04480 LPERR08G12130 LPERR04G07920 LPERR03G28830 LPERR09G16460 LPERR07G00060 LPERR09G13040 LPERR01G20730 LPERR08G15050 LPERR07G02770 LPERR02G30910 LPERR01G19290 LPERR10G10640
LPERR02G29260 LPERR06G15330 LPERR06G22130 LPERR02G26270 LPERR10G02820 LPERR04G12310 LPERR03G00760 LPERR02G11340 LPERR08G12890 LPERR06G09320 LPERR03G14880 LPERR02G00830 LPERR05G19720 LPERR01G40190 LPERR03G33480 LPERR02G05440 LPERR12G09170 LPERR02G25050 LPERR06G10340 LPERR04G22180 LPERR06G17540 LPERR10G12200 LPERR03G22720 LPERR09G07830 LPERR07G13830
LPERR04G07540 LPERR10G12880 LPERR06G02520 LPERR01G33540 LPERR03G27510 LPERR06G05510 LPERR12G14290 LPERR05G12890 LPERR11G19930 LPERR07G21900 LPERR09G01090 LPERR11G03430 LPERR11G14960 LPERR01G13860 LPERR08G04320 LPERR09G00170 LPERR01G35250 LPERR03G08730 LPERR06G08130 LPERR06G03020 LPERR09G12950 LPERR09G15200 LPERR10G07390 LPERR10G07400 LPERR02G05980
LPERR10G09960 LPERR03G04630 LPERR03G34100 LPERR03G05470 LPERR05G13750 LPERR03G18000 LPERR08G20620 LPERR07G02120 LPERR06G22950 EPlLPEG00000000150 LPERR02G26910 LPERR05G05830 LPERR02G21350 LPERR10G02100 LPERR04G23030 LPERR02G20250 LPERR09G06610 LPERR02G09170 LPERR11G06080 LPERR02G09680 LPERR02G09110 LPERR11G01130 LPERR02G06980 LPERR04G08420 LPERR03G06710
LPERR03G33810 LPERR02G19920 LPERR05G09900 LPERR04G14090 LPERR04G21650 LPERR12G00070 LPERR07G03760 LPERR01G33740 LPERR11G20050 LPERR04G10210 LPERR02G25950 LPERR07G10100 LPERR08G18270 LPERR04G16640 LPERR01G08350 LPERR01G15720 LPERR07G17490 LPERR03G27440 LPERR04G10140 LPERR03G29690 LPERR03G07450 LPERR10G15470 LPERR07G05080 LPERR02G26790 LPERR03G33330
LPERR02G20650 LPERR02G24590 LPERR06G04250 EPlLPEG00000001575 LPERR11G14140 LPERR02G01340 LPERR10G14220 LPERR09G16490 LPERR06G05220 LPERR08G18500 LPERR07G10360 LPERR11G15730 LPERR03G03530 LPERR01G39070 LPERR03G22450 LPERR03G15480 LPERR12G05030 LPERR03G25600 LPERR02G23480 LPERR03G30400 LPERR04G04630 LPERR02G09080 LPERR04G04120 LPERR10G07770 LPERR04G16550
LPERR08G16040 LPERR06G22370 LPERR12G10070 LPERR01G16340 LPERR08G18300 LPERR10G14320 LPERR06G23740 LPERR12G08830 LPERR07G00830 LPERR03G18480 LPERR02G10720 LPERR09G10970 LPERR01G33130 LPERR03G00470 LPERR10G04270 LPERR06G18350 LPERR03G05610 LPERR01G11260 LPERR06G19290 LPERR03G04930 EPlLPEG00000001665 LPERR06G16310 LPERR01G05390 LPERR01G22570 LPERR01G00710
LPERR10G05640 LPERR04G03720 LPERR02G16190 LPERR03G32020 LPERR05G02040 LPERR03G32650 LPERR12G14850 LPERR02G31490 LPERR10G07710 LPERR07G02100 LPERR06G11930 LPERR02G30290 LPERR03G08840 LPERR06G09060 LPERR06G19520 LPERR12G14170 LPERR08G04080 LPERR02G02140 LPERR03G17000 EPlLPEG00000001598 LPERR10G09750 LPERR01G33330 LPERR03G06550 LPERR07G12060 LPERR10G10940
LPERR11G06020 LPERR06G06060 LPERR02G16630 LPERR02G16940 LPERR03G04710 LPERR11G07380 LPERR03G34720 LPERR04G21810 LPERR08G04940 LPERR05G13250 LPERR07G19750 LPERR01G01760 LPERR03G22740 LPERR05G21510 LPERR04G19560 LPERR01G06680 LPERR10G00700 LPERR12G07920 LPERR01G18040 LPERR05G13600 LPERR12G10180 LPERR01G36440 LPERR12G14540 LPERR06G16410 LPERR11G09840
LPERR10G09480 LPERR01G33720 LPERR09G06330 LPERR06G13710 LPERR06G11690 LPERR03G34790 LPERR12G03340 LPERR08G04130 LPERR01G07730 LPERR07G16040 LPERR09G03880 LPERR07G12540 LPERR11G12110 LPERR12G02850 LPERR09G10310 LPERR11G14990 LPERR03G03040 LPERR02G24030 LPERR10G00350 LPERR05G09450 LPERR09G12980 LPERR10G00980 LPERR03G28550 LPERR07G23300 LPERR04G14500
LPERR01G11970 LPERR06G07110 LPERR08G16340 LPERR12G03950 LPERR09G12270 LPERR10G03270 LPERR01G05050 LPERR06G15530 LPERR09G08770 LPERR01G19130 EPlLPEG00000000009 LPERR08G15240 LPERR12G14870 LPERR03G01010 EPlLPEG00000001549 LPERR05G11250 LPERR03G08330 LPERR11G05200 LPERR05G22570 LPERR11G06040 LPERR02G00500 LPERR03G21420 LPERR03G31900 LPERR03G18620 LPERR01G26850
LPERR09G12900 LPERR02G22000 LPERR03G19960 LPERR04G24360 LPERR06G09620 LPERR03G21880 LPERR10G07420 LPERR12G02390 LPERR09G08520 LPERR02G13260 LPERR02G04570 LPERR03G25920 LPERR08G11810 LPERR03G20730 LPERR01G37810 LPERR05G14580 LPERR10G11390 LPERR01G13180 LPERR04G21150 LPERR03G31940 LPERR12G00450 LPERR01G19640 LPERR08G14900 LPERR11G19570 LPERR02G13210
LPERR11G04710 LPERR04G04480 LPERR04G16560 LPERR05G17490 LPERR03G05870 LPERR06G20790 LPERR11G01730 EPlLPEG00000000142 LPERR03G19460 LPERR05G10200 LPERR12G07000 LPERR03G04270 LPERR02G00460 LPERR05G08630 LPERR03G18600 LPERR04G06970 LPERR06G18970 LPERR10G09270 LPERR04G01330 LPERR11G10900 LPERR05G21690 LPERR05G01780 LPERR10G04170 LPERR03G05850 LPERR03G05670
LPERR03G32620 LPERR04G18720 LPERR08G01000 LPERR06G05230 LPERR08G01570 LPERR03G28720 LPERR07G21790 LPERR03G02280 LPERR10G04210 LPERR02G09440 LPERR01G04200 LPERR10G10480 LPERR02G14120 LPERR10G08510 LPERR12G13950 LPERR09G03470 LPERR01G18370 LPERR06G06270 LPERR06G17670 LPERR03G35510 LPERR01G00780 LPERR05G23380 LPERR03G26340 LPERR03G19970 LPERR06G19440
LPERR02G08110 LPERR12G09930 LPERR04G01590 LPERR04G15430 LPERR04G04410 LPERR04G02250 LPERR04G07610 LPERR07G21070 LPERR08G11520 LPERR02G15890 LPERR04G02230 LPERR09G03550 LPERR10G07500 LPERR06G11710 LPERR05G10450 LPERR07G13210 LPERR08G04930 LPERR11G09530 LPERR07G08840 LPERR11G01260 LPERR05G21420 LPERR07G23500 LPERR07G11280 LPERR12G12040 LPERR06G00930
LPERR11G12580 LPERR02G05670 LPERR08G19120 LPERR10G14990 LPERR01G05860 LPERR10G08580 LPERR08G09070 LPERR05G12520 LPERR12G14310 LPERR09G09720 LPERR01G05380 LPERR07G12990 LPERR01G10510 LPERR06G07660 LPERR03G25820 LPERR02G23730 LPERR01G11930 LPERR09G08920 LPERR10G15260 LPERR06G19940 LPERR09G10660 LPERR01G07540 LPERR03G04280 LPERR12G16560 LPERR06G06120
LPERR05G20730 LPERR08G20440 LPERR07G01480 LPERR03G19920 LPERR09G15140 LPERR03G19390 LPERR07G06760 LPERR09G12670 LPERR04G08520 LPERR03G06650 LPERR04G25100 EPlLPEG00000001156 LPERR04G18150 LPERR01G18000 LPERR11G10550 LPERR05G15260 LPERR01G11710 LPERR09G14810 LPERR05G16530 LPERR05G18400 LPERR03G19050 LPERR06G02230 LPERR05G09640 LPERR10G10170 LPERR01G20820
LPERR04G20880 LPERR10G03740 LPERR02G24800 LPERR08G18310 LPERR05G16590 LPERR10G11040 LPERR01G27030 LPERR01G22720 LPERR02G11890 LPERR06G14700 LPERR06G14050 LPERR04G11720 LPERR06G07870 LPERR04G16120 LPERR02G10270 LPERR02G09130 LPERR08G12970 LPERR03G31670 LPERR04G06960 LPERR06G15350 LPERR10G00390 EPlLPEG00000000271 LPERR02G10220 LPERR07G19870 LPERR02G00870
LPERR03G23890 LPERR11G10280 LPERR07G24000 LPERR10G07180 LPERR11G08520 LPERR01G06260 LPERR08G10090 LPERR05G14560 LPERR08G04490 LPERR02G15410 LPERR06G11600 LPERR06G17170 LPERR02G03090 LPERR04G10070 LPERR01G24980 LPERR02G23460 LPERR06G06800 LPERR02G28740 LPERR07G03440 LPERR02G03140 LPERR07G11910 LPERR01G05790 LPERR08G12950 LPERR07G09680 LPERR04G21290
LPERR02G12030 LPERR02G08660 LPERR01G17230 LPERR04G08720 LPERR08G06000 LPERR09G03240 LPERR12G16260 LPERR03G22690 LPERR09G10060 LPERR11G11010 LPERR05G14530 LPERR01G38890 LPERR05G08070 LPERR02G07720 LPERR08G17850 LPERR07G19910 LPERR02G12790 LPERR06G21950 LPERR11G08540 LPERR08G16080 LPERR06G11340 LPERR07G18780 LPERR10G03500 LPERR07G20180 LPERR05G23700
LPERR04G07160 LPERR05G15780 LPERR06G02450 LPERR02G26060 LPERR12G04920 LPERR07G07460 LPERR01G07980 LPERR01G05710 LPERR08G19290 LPERR03G31580 LPERR08G18770 LPERR12G02970 LPERR11G15080 LPERR11G10990 LPERR01G06890 LPERR07G04790 LPERR08G06260 EPlLPEG00000000037 LPERR08G00480 LPERR10G10090 LPERR01G06980 LPERR11G01140 LPERR08G04820 EPlLPEG00000000122 LPERR08G03990
LPERR05G12270 LPERR08G05620 LPERR06G04440 LPERR10G15390 LPERR09G13630 LPERR03G07950 LPERR02G30200 LPERR09G07290 LPERR08G10130 LPERR08G19160 LPERR01G35650 LPERR01G32100 LPERR03G11350 LPERR01G40160 LPERR07G18720
